A KEGG organism pathway
Organism: Deinococcus radiodurans (Prokaryotes > Bacteria > Deinococcota > Deinococcus)
Genes are placed on KEGG's reference pathway by orthology. The organism may not use every step.

Reaction sequence 1 (genes listed for only part of it)
1. L-Glutamate => 4-Aminobutanoate. Reaction R00261. No gene is listed for this step.
2. 4-Aminobutanoate <=> Succinate semialdehyde. 4-Aminobutanoate + 2-Oxoglutarate <=> Succinate semialdehyde + L-Glutamate (R01648, EC 2.6.1.19). Catalysed by 4-aminobutyrate aminotransferase: DR_A0029.
3. Succinate semialdehyde => Succinate. Succinate semialdehyde + NAD+ + H2O <=> Succinate + NADH + H+ (R00713, EC 1.2.1.16). Catalysed by succinate-semialdehyde dehydrogenase / glutarate-semialdehyde dehydrogenase: DR_A0343, DR_A0003. Alternatively: Succinate semialdehyde + NADP+ + H2O <=> Succinate + NADPH + H+ (R00714, EC 1.2.1.16, 1.2.1.79). Catalysed by succinate-semialdehyde dehydrogenase / glutarate-semialdehyde dehydrogenase: DR_A0343, DR_A0003.

Further reactions
- L-Glutamate <=> Ammonia + 2-Oxoglutarate. L-Glutamate + NAD+ + H2O <=> 2-Oxoglutarate + Ammonia + NADH + H+ (R00243, EC 1.4.1.3). Catalysed by glutamate dehydrogenase (NAD(P)+): DR_0980.
- L-Glutamate <=> Ammonia + 2-Oxoglutarate. L-Glutamate + NADP+ + H2O <=> 2-Oxoglutarate + Ammonia + NADPH + H+ (R00248, EC 1.4.1.13, 1.4.1.3, 1.4.1.4). Catalysed by glutamate dehydrogenase (NAD(P)+): DR_0980; glutamate dehydrogenase (NADP+): DR_1718; glutamate synthase (NADPH) large chain: DR_0183; glutamate synthase (NADPH) small chain: gltD (DR_0182).
- L-Glutamine + 2-Oxoglutarate => L-Glutamate. 2 L-Glutamate + NADP+ <=> L-Glutamine + 2-Oxoglutarate + NADPH + H+ (R00114, EC 1.4.1.13). Catalysed by glutamate synthase (NADPH) large chain: DR_0183; glutamate synthase (NADPH) small chain: gltD.
- L-Glutamate => L-Glutamine. ATP + L-Glutamate + Ammonia <=> ADP + Orthophosphate + L-Glutamine (R00253, EC 6.3.1.2). Catalysed by glutamine synthetase: DR_0451, DR_2033.
- L-Glutamine => Ammonia + L-Glutamate. L-Glutamine + H2O <=> L-Glutamate + Ammonia (R00256, EC 3.5.1.2, 6.3.5.5). Catalysed by carbamoyl-phosphate synthase large subunit: carB (DR_0668); carbamoyl-phosphate synthase small subunit: DR_0684; phosphoribosylformylglycinamidine synthase subunit PurQ / glutaminase: DR_0223.
- L-Glutamine => Carbamoyl phosphate. 2 ATP + L-Glutamine + HCO3- + H2O <=> 2 ADP + Orthophosphate + L-Glutamate + Carbamoyl phosphate (R00575, EC 6.3.5.5). Catalysed by carbamoyl-phosphate synthase large subunit: carB; carbamoyl-phosphate synthase small subunit: DR_0684.
- L-Glutamine => D-Glucosamine 6-phosphate. L-Glutamine + D-Fructose 6-phosphate <=> L-Glutamate + D-Glucosamine 6-phosphate (R00768, EC 2.6.1.16). Catalysed by glutamine---fructose-6-phosphate transaminase (isomerizing): DR_0302, DR_A0154.
- L-Glutamine => 5-Phosphoribosylamine. 5-Phosphoribosylamine + Diphosphate + L-Glutamate <=> L-Glutamine + 5-Phospho-alpha-D-ribose 1-diphosphate + H2O (R01072, EC 2.4.2.14). Catalysed by amidophosphoribosyltransferase: DR_0220.
- (S)-1-Pyrroline-5-carboxylate <=> L-Glutamate. (S)-1-Pyrroline-5-carboxylate + NAD+ + 2 H2O <=> L-Glutamate + NADH + H+ (R00707, EC 1.2.1.88). Catalysed by 1-pyrroline-5-carboxylate dehydrogenase: DR_0813, DR_A0030.
- (S)-1-Pyrroline-5-carboxylate <=> L-Glutamate. (S)-1-Pyrroline-5-carboxylate + NADP+ + 2 H2O <=> L-Glutamate + NADPH + H+ (R00708, EC 1.2.1.88). Catalysed by 1-pyrroline-5-carboxylate dehydrogenase: DR_0813, DR_A0030.
- Pyruvate => L-Alanine. L-Alanine + NAD+ + H2O <=> Pyruvate + Ammonia + NADH + H+ (R00396, EC 1.4.1.1). Catalysed by alanine dehydrogenase: DR_1895.
- L-Alanine => Pyruvate. L-Alanine + Glyoxylate <=> Pyruvate + Glycine (R00369, EC 2.6.1.44). Catalysed by alanine-glyoxylate transaminase / serine-glyoxylate transaminase / serine-pyruvate transaminase: DR_1350.
- L-Aspartate <=> Oxaloacetate. L-Aspartate + 2-Oxoglutarate <=> Oxaloacetate + L-Glutamate (R00355, EC 2.6.1.1). Catalysed by aspartate aminotransferase: DR_0623.
- L-Asparagine => L-Aspartate. L-Asparagine + H2O <=> L-Aspartate + Ammonia (R00485, EC 3.5.1.1). Catalysed by L-asparaginase: DR_2353.
- L-Aspartate => N6-(1,2-Dicarboxyethyl)-AMP. GTP + IMP + L-Aspartate <=> GDP + Orthophosphate + N6-(1,2-Dicarboxyethyl)-AMP (R01135, EC 6.3.4.4). Catalysed by adenylosuccinate synthase: DR_0035.
- N6-(1,2-Dicarboxyethyl)-AMP => Fumarate. N6-(1,2-Dicarboxyethyl)-AMP <=> Fumarate + AMP (R01083, EC 4.3.2.2). Catalysed by adenylosuccinate lyase: DR_2178.
- L-Aspartate => N-Carbamoyl-L-aspartate. Carbamoyl phosphate + L-Aspartate <=> Orthophosphate + N-Carbamoyl-L-aspartate (R01397, EC 2.1.3.2). Catalysed by aspartate carbamoyltransferase catalytic subunit: pyrB (DR_1109).
- L-Aspartate => N-(L-Arginino)succinate. ATP + L-Citrulline + L-Aspartate <=> AMP + Diphosphate + N-(L-Arginino)succinate (R01954, EC 6.3.4.5). Catalysed by argininosuccinate synthase: DR_0674.
- N-(L-Arginino)succinate => Fumarate. N-(L-Arginino)succinate <=> Fumarate + L-Arginine (R01086, EC 4.3.2.1). Catalysed by argininosuccinate lyase: DR_0678.

Compounds on the reference map, across all species
Ammonia; Pyruvate; L-Glutamate; 2-Oxoglutarate; Oxaloacetate; L-Alanine; Succinate; L-Aspartate; L-Glutamine; Fumarate; L-Asparagine; Citrate; Carbamoyl phosphate; Succinate semialdehyde; 4-Aminobutanoate; D-Glucosamine 6-phosphate; D-Aspartate; N-Carbamoyl-L-aspartate; 2-Oxoglutaramate; N-Acetyl-L-aspartate; 2-Oxosuccinamate; 5-Phosphoribosylamine; N-(L-Arginino)succinate; N6-(1,2-Dicarboxyethyl)-AMP; (S)-1-Pyrroline-5-carboxylate; N-Acetylaspartylglutamate; beta-Citryl-L-glutamate; N-Acetylaspartylglutamylglutamate

This pathway is Alanine, aspartate and glutamate metabolism - Deinococcus radiodurans.
KEGG pathway dra00250
Class: Metabolism > Amino acid metabolism

Related pathways
- Glycolysis / Gluconeogenesis; Citrate cycle (TCA cycle); Arginine biosynthesis; Purine metabolism; Pyrimidine metabolism; Glycine, serine and threonine metabolism; Monobactam biosynthesis; Lysine biosynthesis; Arginine and proline metabolism; Histidine metabolism; beta-Alanine metabolism; Cyanoamino acid metabolism; D-Amino acid metabolism; Glutathione metabolism; Amino sugar and nucleotide sugar metabolism; Pyruvate metabolism; Glyoxylate and dicarboxylate metabolism; Butanoate metabolism; C5-Branched dibasic acid metabolism; Nicotinate and nicotinamide metabolism; Pantothenate and CoA biosynthesis; Porphyrin metabolism; Nitrogen metabolism
